Protein homeostasis > ubiquitin-proteasome system > 26S proteasome > 20S core particle > alpha-type components > component alpha type-5
Triticum aestivum, MapMan bin assignment (PLAZA 5.0)

Identifier: 19.2.5.1.1.5
Parent bin: Protein homeostasis > ubiquitin-proteasome system > 26S proteasome > 20S core particle > alpha-type components

Genes assigned to this bin (5):
- LOC123086185 (proteasome subunit alpha type-5)
- LOC123097328 (proteasome subunit alpha type-5)
- LOC123110972 (proteasome subunit alpha type-5)
- LOC123119987 (proteasome subunit alpha type-5)
- TraesCS5A03G0289500
